L-proline biosynthesis in Aureimonas jatrophae

Class: Amino-acid biosynthesis. Proteins placed by automatic annotation (unreviewed entries).

Sub-pathway: L-glutamate 5-semialdehyde from L-glutamate
Step 1 of 2: glutamate 5-kinase (EC 2.7.2.11). Genes: proB (SAMN05192530_10198, A0A1H0C1T4)
  L-glutamate + ATP = L-glutamyl 5-phosphate + ADP [RHEA:14877]
Step 2 of 2: glutamate-5-semialdehyde dehydrogenase (EC 1.2.1.41). Genes: proA (SAMN05192530_10197, A0A1H0C1L7)
  L-glutamate 5-semialdehyde + phosphate + NADP(+) = L-glutamyl 5-phosphate + NADPH + H(+) [RHEA:19541]

Sub-pathway: L-proline from L-glutamate 5-semialdehyde
Step 1 of 1: pyrroline-5-carboxylate reductase (EC 1.5.1.2). Genes: proC (SAMN05192530_11075, A0A1H0LKB0)
  L-proline + NADP(+) = (S)-1-pyrroline-5-carboxylate + NADPH + 2 H(+) [RHEA:14109]
  L-proline + NAD(+) = (S)-1-pyrroline-5-carboxylate + NADH + 2 H(+) [RHEA:14105]
